LPS lipid A biosynthesis in Sutterella wadsworthensis 2_1_59BFAA

Class: Bacterial outer membrane biogenesis. Proteins placed by automatic annotation (unreviewed entries).

Member: UDP-N-acetylglucosamine diphosphorylase (EC 2.7.7.23); glucosamine-1-phosphate N-acetyltransferase (EC 2.3.1.157). Genes: glmU (HMPREF9465_00693, K1JJM5)
  N-acetyl-alpha-D-glucosamine 1-phosphate + UTP + H(+) = UDP-N-acetyl-alpha-D-glucosamine + diphosphate [RHEA:13509]
  alpha-D-glucosamine 1-phosphate + acetyl-CoA = N-acetyl-alpha-D-glucosamine 1-phosphate + CoA + H(+) [RHEA:13725]
Member: UDP-3-O-(3-hydroxymyristoyl)glucosamine N-acyltransferase (EC 2.3.1.191). Genes: lpxD (HMPREF9465_01100, K1JI34)
  a UDP-3-O-[(3R)-3-hydroxyacyl]-alpha-D-glucosamine + a (3R)-hydroxyacyl-[ACP] = a UDP-2-N,3-O-bis[(3R)-3-hydroxyacyl]-alpha-D-glucosamine + holo-[ACP] + H(+) [RHEA:53836]
Member: lipid-A-disaccharide synthase (EC 2.4.1.182). Genes: lpxB (HMPREF9465_01095, K1JI30)
  a lipid X + a UDP-2-N,3-O-bis[(3R)-3-hydroxyacyl]-alpha-D-glucosamine = a lipid A disaccharide + UDP + H(+) [RHEA:67828]
